Organism: Qipengyuania flava. Proteins placed by automatic annotation (unreviewed entries).

Sub-pathway: L-cysteine from L-serine
Step 2 of 2: cysteine synthase (EC 2.5.1.47). Genes: cysK_2 (EKJ_16950, A0A3T1CJ08)
  O-acetyl-L-serine + hydrogen sulfide = L-cysteine + acetate [RHEA:14829]

Pathway: L-cysteine biosynthesis (amino-acid biosynthesis) in Qipengyuania flava.
